Viral myocarditis - Desmodus rotundus (common vampire bat)
KEGG pathway dro05416
Organism: Desmodus rotundus (common vampire bat) (Eukaryotes > Animals > Mammals > Chiroptera)
Projected from a reference pathway through KEGG orthologs, so not all of it need apply to this organism.
Class: Human Diseases > Cardiovascular disease

Myocarditis is a cardiac disease associated with inflammation and injury of the myocardium. It results from various etiologies, both noninfectious and infectious, but coxsackievirus B3 (CVB3) is still considered the dominant etiological agent. Myocarditis may be caused by direct cytopathic effects of virus, a pathologic immune response to persistent virus, or autoimmunity triggered by the viral infection. The virus enters the myocyte through internalization of the coxsackie-adenoviral receptor (CAR) and its coreceptor, decay-accelerating factor (DAF). Viral proteases cleave various proteins in the host cell. One example is viral protease 2A, which cleaves eukaryote initiation factor 4G (eIF4G) and the dystrophin protein, resulting in a complete shutdown of cap-dependent RNA translation and cytoskeletal destruction in infected cardiomyocytes, respectively. CVB3 also cleaves the member of the Bcl-2 family Bid, leading to apoptosis. CVB3 infection also induces the cleavage of cyclin D protein through a proteasome-dependent pathway, leading to the host cell-growth arrest. Viral infection and necrosis of myocytes may lead to the release of intracellular antigens, resulting in activation of self-reactive T cells. CVB infection is a significant cause of dilated cardiomyopathy (DCM) as well as myocarditis. Epidemiologically, myocarditis underlies a significant portion of patients with DCM.

## Interactions and regulation (reference wiring, genes placed by orthology)
LAMA2/LAMA1 binds DAG1.
DAG1 binds DAG1.
DAG1 binds DMD (missing interaction).
DAG1 binds the complex of SGCD + SGCG/SGCZ + SGCB + SGCA/SGCE.
DMD binds ACTG1/ACTB (missing interaction).
CD55 indirectly activates FYN and ABL1/ABL2.
FYN activates CAV1 by phosphorylation.
ABL1/ABL2 activates RAC1/RAC2/RAC3.
SSPN binds the complex of SGCD + SGCG/SGCZ + SGCB + SGCA/SGCE.
CAV3 binds NOS1.
NOS1 binds the complex of SNTA1/SNTB2/SNTB1 + DTNA + DMD.
CD40LG activates CD40.
CD80/CD86 activates CD28.
ICAM1 activates ITGAL/ITGB2.
CASP8 activates BID.
BID indirectly activates CYCS/112320658 [CYC]/112322221 [CYC].
CYCS/112320658 [CYC]/112322221 [CYC] activates CASP9.
CASP9 activates CASP3.

## Genes
CASP3 (112306749): caspase-3 isoform X1 [K02187; EC 3.4.22.56]
CD40 (112304112): tumor necrosis factor receptor superfamily member 5 [K03160]
CD40LG (112307303): CD40 ligand isoform X1 [K03161]
EIF4G3 (112299179): translation initiation factor 4G [K03260]
EIF4G2 (112303214): translation initiation factor 4G [K03260]
EIF4G1 (112308006): translation initiation factor 4G [K03260]
CD55 (112318131): complement decay-accelerating factor [K04006]
RAC1 (112319549): ras-related C3 botulinum toxin substrate 1 [K04392]
CASP8 (112307787): caspase-8 [K04398; EC 3.4.22.61]
CASP9 (112299456): caspase-9 [K04399; EC 3.4.22.62]
CCND1 (112317273): G1/S-specific cyclin-D1 [K04503]
BID (112310499): BH3-interacting domain death agonist [K04726]
CD80 (112320475): T-lymphocyte activation antigen CD80 [K05412]
CD86 (112320646): T-lymphocyte activation antigen CD86 [K05413]
LAMA2 (112297058): laminin subunit alpha-2 [K05637]
LAMA1 (112322610): laminin subunit alpha-1 [K05637]
ACTG1 (112298712): actin, cytoplasmic 2 [K05692]
ACTB (112319437): actin, cytoplasmic 1 [K05692]
FYN (112297021): tyrosine-protein kinase Fyn [K05703; EC 2.7.10.2]
ITGAL (112304654): integrin alpha-L isoform X1 [K05718]
DAG1 (112309526): dystroglycan [K06265]
CAV1 (112300423): caveolin 1 [K06278]
ITGB2 (112304402): integrin beta-2 [K06464]
CD28 (112307972): T-cell-specific surface glycoprotein CD28 [K06470]
ICAM1 (112301541): intercellular adhesion molecule 1 [K06490]
ABL1 (112306226): tyrosine-protein kinase ABL1 [K06619; EC 2.7.10.2]
112297492: RLA class I histocompatibility antigen, alpha chain 11/11-like [K06751]
112302342: patr class I histocompatibility antigen, A-126 alpha chain-like [K06751]
112302447: H-2 class I histocompatibility antigen, Q9 alpha chain-like [K06751]
112302469: patr class I histocompatibility antigen, A-126 alpha chain-like [K06751]
112313872: patr class I histocompatibility antigen, alpha chain E-like [K06751]
112313873: patr class I histocompatibility antigen, A-2 alpha chain-like [K06751]
112313875: patr class I histocompatibility antigen, A-126 alpha chain-like [K06751]
112313876: patr class I histocompatibility antigen, B-1 alpha chain-like [K06751]
112313879: LOW QUALITY PROTEIN: HLA class I histocompatibility antigen, B-39 alpha chain-like [K06751]
112313880: HLA class I histocompatibility antigen, B-15 alpha chain-like [K06751]
112314045: HLA class I histocompatibility antigen, A-36 alpha chain-like isoform X1 [K06751]
112314059: saoe class I histocompatibility antigen, A alpha chain-like isoform X1 [K06751]
112314061: patr class I histocompatibility antigen, A-126 alpha chain-like isoform X1 [K06751]
112314062: HLA class I histocompatibility antigen, B-48 alpha chain-like [K06751]
112314063: patr class I histocompatibility antigen, A-126 alpha chain-like [K06751]
112314064: patr class I histocompatibility antigen, A-126 alpha chain-like [K06751]
112302159: DLA class II histocompatibility antigen, DR-1 beta chain-like [K06752]
112302160: SLA class II histocompatibility antigen, DQ haplotype D alpha chain-like [K06752]
112302240: HLA class II histocompatibility antigen, DM beta chain isoform X1 [K06752]
112302328: HLA class II histocompatibility antigen, DR alpha chain [K06752]
112302354: HLA class II histocompatibility antigen, DM alpha chain [K06752]
CXADR (112306748): coxsackievirus and adenovirus receptor [K06788]
PRF1 (112305296): perforin-1 [K07818]
RAC2 (112321719): ras-related C3 botulinum toxin substrate 2 [K07860]
RAC3 (112298813): ras-related C3 botulinum toxin substrate 3 isoform X1 [K07861]
CYCS (112306993): cytochrome c [K08738]
112320658: cytochrome c [K08738]
112322221: cytochrome c [K08738]
ABL2 (112298124): Abelson tyrosine-protein kinase 2 isoform X1 [K08887; EC 2.7.10.2]
DMD (112302011): dystrophin [K10366]
SGCD (112319475): delta-sarcoglycan [K12563]
SGCG (112310667): gamma-sarcoglycan [K12564]
SGCA (112316406): alpha-sarcoglycan [K12565]
SGCB (112316861): beta-sarcoglycan [K12566]
CAV3 (112301291): caveolin 3 [K12959]
NOS1 (112310614): nitric oxide synthase, brain isoform X1 [K13240; EC 1.14.13.39]
MYH7 (112300691): myosin-7 [K17751]
112301295: myosin-6 isoform X1 [K17751]
SSPN (112318371): sarcospan [K22194]
SNTA1 (112303936): alpha-1-syntrophin isoform X1 [K24063]
SNTB2 (112300609): beta-2-syntrophin [K24064]
SNTB1 (112315350): beta-1-syntrophin [K24064]
DTNA (112322718): dystrobrevin alpha isoform X1 [K26998]
SGCE (112319844): epsilon-sarcoglycan isoform X1 [K27061]
SGCZ (112306776): zeta-sarcoglycan [K27062]
